A KEGG organism pathway
Organism: Hymenobacter jejuensis (Prokaryotes > Bacteria > Bacteroidota > Hymenobacter)
Projected from a reference pathway through KEGG orthologs, so not all of it need apply to this organism.

Reaction sequence 1 (genes listed for only part of it)
1. L-Glutamate => N-Acetyl-L-glutamate. Reaction R00259. No gene is listed for this step.
2. N-Acetyl-L-glutamate => N-Acetyl-L-glutamate 5-phosphate. ATP + N-Acetyl-L-glutamate <=> ADP + N-Acetyl-L-glutamate 5-phosphate (R02649, EC 2.7.2.8). Catalysed by acetylglutamate kinase: argB (FHG12_09660).
3. N-Acetyl-L-glutamate 5-phosphate => N-Acetyl-L-glutamate 5-semialdehyde. N-Acetyl-L-glutamate 5-semialdehyde + Orthophosphate + NADP+ <=> N-Acetyl-L-glutamate 5-phosphate + NADPH + H+ (R03443, EC 1.2.1.38). Catalysed by N-acetyl-gamma-glutamyl-phosphate reductase: FHG12_09645.
4. N-Acetyl-L-glutamate 5-semialdehyde => N-Acetylornithine. N-Acetylornithine + 2-Oxoglutarate <=> N-Acetyl-L-glutamate 5-semialdehyde + L-Glutamate (R02283, EC 2.6.1.11). Catalysed by acetylornithine/N-succinyldiaminopimelate aminotransferase: FHG12_09640.
5. N-Acetylornithine + Carbamoyl phosphate => N-Acetyl-L-citrulline. Reaction R07245. No gene is listed for this step.
6. N-Acetyl-L-citrulline => L-Citrulline. N-Acetyl-L-citrulline + H2O <=> Acetate + L-Citrulline (R09107, EC 3.5.1.16). Catalysed by acetylornithine deacetylase: FHG12_09665.
7. L-Citrulline + L-Aspartate => N-(L-Arginino)succinate. ATP + L-Citrulline + L-Aspartate <=> AMP + Diphosphate + N-(L-Arginino)succinate (R01954, EC 6.3.4.5). Catalysed by argininosuccinate synthase: argG (FHG12_09650).
8. N-(L-Arginino)succinate => L-Arginine + Fumarate. N-(L-Arginino)succinate <=> Fumarate + L-Arginine (R01086, EC 4.3.2.1). Catalysed by argininosuccinate lyase: argH (FHG12_09670).

Reaction sequence 2 (genes listed for only part of it)
1. Ammonia => L-Glutamine. ATP + L-Glutamate + Ammonia <=> ADP + Orthophosphate + L-Glutamine (R00253, EC 6.3.1.2). Catalysed by glutamine synthetase: FHG12_03890, FHG12_17930.
2. L-Glutamine => Carbamoyl phosphate. 2 ATP + L-Glutamine + HCO3- + H2O <=> 2 ADP + Orthophosphate + L-Glutamate + Carbamoyl phosphate (R00575, EC 6.3.5.5). Catalysed by carbamoyl-phosphate synthase large subunit: carB (FHG12_09625); carbamoyl-phosphate synthase small subunit: carA (FHG12_09635).
3. Carbamoyl phosphate => L-Citrulline. Reaction R01398. No gene is listed for this step.
4. L-Citrulline => N-(L-Arginino)succinate. Reaction R01954 (argG), as in step 7 of reaction sequence 1.
5. N-(L-Arginino)succinate => L-Arginine. Reaction R01086 (argH), as in step 8 of reaction sequence 1.
6. L-Arginine => CO2 + Ammonia. Reaction R13308. No gene is listed for this step.

Further reactions
* N-Acetylornithine => L-Ornithine. N-Acetylornithine + H2O <=> Acetate + L-Ornithine (R00669, EC 3.5.1.16). Catalysed by acetylornithine deacetylase: FHG12_09665.
* L-Arginine => L-Ornithine + Urea. L-Arginine + H2O <=> L-Ornithine + Urea (R00551, EC 3.5.3.1). Catalysed by arginase: rocF (FHG12_14665).
* L-Glutamate <=> Ammonia. L-Glutamate + NAD+ + H2O <=> 2-Oxoglutarate + Ammonia + NADH + H+ (R00243, EC 1.4.1.3). Catalysed by glutamate dehydrogenase (NAD(P)+): FHG12_07560.
* L-Glutamate <=> Ammonia. L-Glutamate + NADP+ + H2O <=> 2-Oxoglutarate + Ammonia + NADPH + H+ (R00248, EC 1.4.1.3). Catalysed by glutamate dehydrogenase (NAD(P)+): FHG12_07560.
* L-Glutamine => Ammonia. L-Glutamine + H2O <=> L-Glutamate + Ammonia (R00256, EC 3.5.1.2, 6.3.5.5). Catalysed by carbamoyl-phosphate synthase large subunit: carB; carbamoyl-phosphate synthase small subunit: carA; phosphoribosylformylglycinamidine synthase subunit PurQ / glutaminase: FHG12_10510.
* Urea => Ammonia + HCO3-. Urea + 2 H2O <=> HCO3- + 2 Ammonia (R13420, EC 3.5.1.5). Catalysed by urease subunit alpha: ureC (FHG12_14415); urease subunit gamma/beta: ureB (FHG12_14425).
* 2-Oxoglutarate => L-Glutamate. L-Aspartate + 2-Oxoglutarate <=> Oxaloacetate + L-Glutamate (R00355, EC 2.6.1.1). Catalysed by aspartate aminotransferase: FHG12_05060, FHG12_03125, FHG12_17595, FHG12_15225.

This pathway is Arginine biosynthesis - Hymenobacter jejuensis.
KEGG pathway hyj00220
Class: Metabolism > Amino acid metabolism
